DUMP biosynthesis in Sphingomonas kaistensis

Class: Pyrimidine metabolism. Proteins placed by automatic annotation (unreviewed entries).

Sub-pathway: dUMP from dCTP (dUTP route)
Step 1 of 2: dCTP deaminase (EC 3.5.4.13). Genes: dcd (GGQ97_002530, A0A7X5Y8X8)
  dCTP + H2O + H(+) = dUTP + NH4(+) [RHEA:22680]
Step 2 of 2: dUTP diphosphatase (EC 3.6.1.23). Genes: dut (GGQ97_001483, A0A7X6BGQ2)
  dUTP + H2O = dUMP + diphosphate + H(+) [RHEA:10248]
